Isoleucine, leucine, valine biosynthesis in Caldivirga maquilingensis IC-167

Genome GCF_000018305.1 (Crenarchaeota); 8 of 11 orthologous groups present.

- IlvA, Threonine deaminase (COG1171; EC 4.3.1.19): CMAQ_RS00660 (WP_012185199.1, 343 aa), CMAQ_RS04825 (WP_048062683.1, 411 aa)
- IlvB, Acetolactate synthase large subunit (COG0028; EC 2.2.1.6): CMAQ_RS05025 (WP_048062685.1, 557 aa), CMAQ_RS05995 (WP_156769942.1, 573 aa), CMAQ_RS09300 (WP_232203839.1, 177 aa), CMAQ_RS09305 (WP_048062801.1, 173 aa), CMAQ_RS09350 (WP_012186854.1, 595 aa)
- IlvC, Ketol-acid reductoisomerase (COG0059; EC 1.1.1.86): CMAQ_RS05985 (WP_012186214.1, 328 aa)
- IlvD, Dihydroxyacid dehydratase (COG0129; EC 4.2.1.9): CMAQ_RS09040 (WP_012186800.1, 563 aa)
- LeuA, Isopropylmalate synthase (COG0119; EC 2.3.3.13): CMAQ_RS03565 (WP_048062654.1, 517 aa), CMAQ_RS06000 (WP_012186217.1, 394 aa), CMAQ_RS09355 (WP_012186855.1, 355 aa), CMAQ_RS09860 (WP_012186953.1, 419 aa)
- LeuC, 3-isopropylmalate dehydratase large subunit (COG0065; EC 4.2.1.33): CMAQ_RS05980 (WP_012186213.1, 415 aa)
- LeuD, 3-isopropylmalate dehydratase small subunit (COG0066; EC 4.2.1.33): CMAQ_RS06010 (WP_048062987.1, 167 aa)
- AspB, Alanine aminotransferase (COG0436; EC 2.6.1.2): CMAQ_RS00655 (WP_012185198.1, 399 aa), CMAQ_RS01655 (WP_048062607.1, 408 aa), CMAQ_RS03275 (WP_048062898.1, 396 aa), CMAQ_RS05565 (WP_012186135.1, 399 aa), CMAQ_RS09255 (WP_012186841.1, 337 aa)
Not found in this genome: IlvH (COG0440), IlvE (COG0115), TyrB (COG1448)
